CTP biosynthesis via de novo pathway in Lactonifactor longoviformis DSM 17459

Class: Pyrimidine metabolism. Proteins placed by automatic annotation (unreviewed entries).

Sub-pathway: UDP from UMP (UMPK route)
Step 1 of 1: UMP kinase (EC 2.7.4.22). Genes: pyrH (SAMN02745158_00226, A0A1M4SR72)
  UMP + ATP = UDP + ADP [RHEA:24400]

Sub-pathway: CTP from UDP
Step 2 of 2: CTP synthase (glutamine hydrolyzing) (EC 6.3.4.2). Genes: pyrG (SAMN02745158_03500, A0A1M5B643)
  UTP + L-glutamine + ATP + H2O = CTP + L-glutamate + ADP + phosphate + 2 H(+) [RHEA:26426]
  UTP + NH4(+) + ATP = CTP + ADP + phosphate + 2 H(+) [RHEA:16597]
  L-glutamine + H2O = L-glutamate + NH4(+) [RHEA:15889]
